Polyunsaturated fatty acid biosynthesis in Acanthochromis polyacanthus

Class: Lipid metabolism. Proteins placed by automatic annotation (unreviewed entries).

Member: very-long-chain 3-oxoacyl-CoA synthase (EC 2.3.1.199). Genes: ELOVL5 (A0A3Q1GP58)
  a very-long-chain acyl-CoA + malonyl-CoA + H(+) = a very-long-chain 3-oxoacyl-CoA + CO2 + CoA [RHEA:32727]
  (5Z,8Z,11Z,14Z)-eicosatetraenoyl-CoA + malonyl-CoA + H(+) = (7Z,10Z,13Z,16Z)-3-oxodocosatetraenoyl-CoA + CO2 + CoA [RHEA:36475]
  (9Z,12Z)-octadecadienoyl-CoA + malonyl-CoA + H(+) = (11Z,14Z)-3-oxoicosa-11,14-dienoyl-CoA + CO2 + CoA [RHEA:36503]
  (9Z,12Z,15Z)-octadecatrienoyl-CoA + malonyl-CoA + H(+) = (11Z,14Z,17Z)-3-oxoeicosatrienoyl-CoA + CO2 + CoA [RHEA:36523]
  (9Z)-octadecenoyl-CoA + malonyl-CoA + H(+) = 3-oxo-(11Z)-eicosenoyl-CoA + CO2 + CoA [RHEA:36511]
  (6Z,9Z,12Z,15Z)-octadecatetraenoyl-CoA + malonyl-CoA + H(+) = 3-oxo-(8Z,11Z,14Z,17Z)-eicosatetraenoyl-CoA + CO2 + CoA [RHEA:35391]
  (6Z,9Z,12Z)-octadecatrienoyl-CoA + malonyl-CoA + H(+) = 3-oxo-(8Z,11Z,14Z)-eicosatrienoyl-CoA + CO2 + CoA [RHEA:35379]
  (11Z)-octadecenoyl-CoA + malonyl-CoA + H(+) = 3-oxo-(13Z)-eicosenoyl-CoA + CO2 + CoA [RHEA:39679]
  (9Z)-hexadecenoyl-CoA + malonyl-CoA + H(+) = 3-oxo-(11Z)-octadecenoyl-CoA + CO2 + CoA [RHEA:39675]
Member: very-long-chain 3-oxoacyl-CoA synthase (EC 2.3.1.199). Genes: ELOVL5 (A0A3Q1FJK8)
  a very-long-chain acyl-CoA + malonyl-CoA + H(+) = a very-long-chain 3-oxoacyl-CoA + CO2 + CoA [RHEA:32727]
  (5Z,8Z,11Z,14Z)-eicosatetraenoyl-CoA + malonyl-CoA + H(+) = (7Z,10Z,13Z,16Z)-3-oxodocosatetraenoyl-CoA + CO2 + CoA [RHEA:36475]
  (9Z,12Z,15Z)-octadecatrienoyl-CoA + malonyl-CoA + H(+) = (11Z,14Z,17Z)-3-oxoeicosatrienoyl-CoA + CO2 + CoA [RHEA:36523]
  (9Z)-octadecenoyl-CoA + malonyl-CoA + H(+) = 3-oxo-(11Z)-eicosenoyl-CoA + CO2 + CoA [RHEA:36511]
  (9Z,12Z)-octadecadienoyl-CoA + malonyl-CoA + H(+) = (11Z,14Z)-3-oxoicosa-11,14-dienoyl-CoA + CO2 + CoA [RHEA:36503]
  (11Z)-octadecenoyl-CoA + malonyl-CoA + H(+) = 3-oxo-(13Z)-eicosenoyl-CoA + CO2 + CoA [RHEA:39679]
  (9Z)-hexadecenoyl-CoA + malonyl-CoA + H(+) = 3-oxo-(11Z)-octadecenoyl-CoA + CO2 + CoA [RHEA:39675]
  (6Z,9Z,12Z,15Z)-octadecatetraenoyl-CoA + malonyl-CoA + H(+) = 3-oxo-(8Z,11Z,14Z,17Z)-eicosatetraenoyl-CoA + CO2 + CoA [RHEA:35391]
  (6Z,9Z,12Z)-octadecatrienoyl-CoA + malonyl-CoA + H(+) = 3-oxo-(8Z,11Z,14Z)-eicosatrienoyl-CoA + CO2 + CoA [RHEA:35379]
Member: acyl-CoA (8-3)-desaturase (EC 1.14.19.44). Genes: ENSAPOG00000017946.1 (A0A3Q1GJY8)
  (8Z,11Z,14Z,17Z)-eicosatetraenoyl-CoA + 2 Fe(II)-[cytochrome b5] + O2 + 2 H(+) = (5Z,8Z,11Z,14Z,17Z)-eicosapentaenoyl-CoA + 2 Fe(III)-[cytochrome b5] + 2 H2O [RHEA:46420]
